# Vesicle trafficking > post-Golgi trafficking > target membrane fusion > regulation > regulatory protein (VPS45)

Organism: Avicennia marina
Source: MapMan bin assignment (PLAZA 5.0)

Genes assigned to this bin (1):
- MSTRG.24197

Identifier: 22.3.5.2.1
Parent bin: Vesicle trafficking > post-Golgi trafficking > target membrane fusion > regulation
